# Longevity regulating pathway - multiple species - Theropithecus gelada (gelada)
KEGG pathway tge04213
Organism: Theropithecus gelada (gelada) (Eukaryotes > Animals > Mammals > Primates)
Projected from a reference pathway through KEGG orthologs, so not all of it need apply to this organism.
Class: Organismal Systems > Aging

[Interactions and regulation (reference wiring, genes placed by orthology)]
* IGF1 activates IGF1R.
* IGF1R activates HRAS/KRAS/NRAS.
* HRAS/KRAS/NRAS activates PIK3CA group (PIK3CA, PIK3CB, PIK3CD, PIK3R2, PIK3R3, PIK3R1).
* PIK3CA group activates Phosphatidylinositol-3,4,5-trisphosphate.
* Phosphatidylinositol-3,4,5-trisphosphate activates AKT3/AKT2/AKT1.
* AKT3/AKT2/AKT1 activates ADCY1 group (ADCY1, ADCY2, ADCY3, ADCY4, ADCY5, ADCY6, ADCY7, ADCY8, ADCY9).
* AKT3/AKT2/AKT1 inhibits FOXO1/FOXO3 by phosphorylation.
* AKT3/AKT2/AKT1 activates MTOR/RPTOR/AKT1S1 by phosphorylation.
* AKT3/AKT2/AKT1 indirectly activates PRKAA2 group (PRKAA2, PRKAA1, PRKAB2, PRKAB1, PRKAG2, PRKAG1, PRKAG3).
* ADCY1 group activates 3',5'-Cyclic AMP.
* 3',5'-Cyclic AMP activates PRKACG/PRKACA/PRKACB.
* PRKACG/PRKACA/PRKACB inhibits FOXO1/FOXO3 by phosphorylation.
* FOXO1/FOXO3 induces expression of SOD2, CAT and ATG5.
* PRKAA2 group inhibits MTOR/RPTOR/AKT1S1.
* MTOR/RPTOR/AKT1S1 activates RPS6KB2/RPS6KB1 by phosphorylation.
* INSR activates IRS1/IRS2/IRS4.
* IRS1/IRS2/IRS4 activates PIK3CA group.
* IGF1R activates IRS1 and PIK3CA group.
* IRS1 activates PIK3CA group.
* AKT3/AKT2/AKT1 inhibits FOXO3 by phosphorylation.
* AKT3/AKT2/AKT1 activates MTOR/RPTOR by phosphorylation.
* FOXO3 induces expression of SOD2/SOD1/112630615 [SOD1] and HSPA8 group (HSPA8, HSPA6, HSPA1B, CRYAB, 112608124 [HSPA1_6_8], 112623762 [HSPA1_6_8], 112636485 [HSPA1_6_8]).
* MTOR/RPTOR activates RPS6KB2/RPS6KB1 by phosphorylation.
* MTOR/RPTOR inhibits EIF4EBP2.
* EIF4EBP2 induces expression of SOD2/SOD1/112630615 [SOD1] and HSPA8 group.
* SIRT1 activates FOXO1/FOXO3.
* PRKAA2 group inhibits MTOR/RPTOR.
* HDAC1/HDAC2 indirectly inhibits SIRT1.
* INSR activates IRS1 and PIK3CA/PIK3CB/PIK3CD.
* IRS1 activates PIK3CA/PIK3CB/PIK3CD.
* PIK3CA/PIK3CB/PIK3CD activates Phosphatidylinositol-3,4,5-trisphosphate.
* RPS6KB2/RPS6KB1 inhibits FOXA2.
* FOXA2 induces expression of SOD2 and CAT.
* FOXO3 induces expression of SOD2 and CAT.
* SIRT1 activates FOXO3.

[Genes]
* PIK3CA (112618874): phosphatidylinositol 4,5-bisphosphate 3-kinase catalytic subunit alpha isoform [K00922; EC 2.7.1.153]
* PIK3CB (112619294): phosphatidylinositol 4,5-bisphosphate 3-kinase catalytic subunit beta isoform [K00922; EC 2.7.1.153]
* PIK3CD (112634042): phosphatidylinositol 4,5-bisphosphate 3-kinase catalytic subunit delta isoform [K00922; EC 2.7.1.153]
* PIK3R2 (112612001): phosphatidylinositol 3-kinase regulatory subunit beta isoform X1 [K02649]
* PIK3R3 (112614522): phosphatidylinositol 3-kinase regulatory subunit gamma isoform X1 [K02649]
* PIK3R1 (112625914): phosphatidylinositol 3-kinase regulatory subunit alpha isoform X1 [K02649]
* HRAS (112607359): GTPase HRas isoform X1 [K02833]
* HSPA8 (112605795): heat shock cognate 71 kDa protein isoform X1 [K03283]
* 112608124: heat shock cognate 71 kDa protein-like isoform X1 [K03283]
* HSPA6 (112609472): LOW QUALITY PROTEIN: heat shock 70 kDa protein 6 [K03283]
* HSPA1B (112623761): heat shock 70 kDa protein 1B isoform X1 [K03283]
* 112623762: heat shock 70 kDa protein 1-like [K03283]
* 112636485: heat shock cognate 71 kDa protein-like isoform X1 [K03283]
* CLPB (112606416): ATP-dependent Clp protease ATP-binding subunit ClpB [K03695]
* CAT (112606197): catalase [K03781; EC 1.11.1.6]
* PRKACG (112608183): cAMP-dependent protein kinase catalytic subunit gamma [K04345; EC 2.7.11.11]
* PRKACA (112612552): cAMP-dependent protein kinase catalytic subunit alpha isoform X1 [K04345; EC 2.7.11.11]
* PRKACB (112618864): cAMP-dependent protein kinase catalytic subunit beta isoform X1 [K04345; EC 2.7.11.11]
* AKT3 (112609286): RAC-gamma serine/threonine-protein kinase isoform X1 [K04456; EC 2.7.11.1]
* AKT2 (112612288): RAC-beta serine/threonine-protein kinase isoform X1 [K04456; EC 2.7.11.1]
* AKT1 (112629473): RAC-alpha serine/threonine-protein kinase isoform X1 [K04456; EC 2.7.11.1]
* INSR (112613164): insulin receptor isoform X1 [K04527; EC 2.7.10.1]
* SOD2 (112623343): superoxide dismutase [Mn], mitochondrial isoform X1 [K04564; EC 1.15.1.1]
* SOD1 (112621130): superoxide dismutase [Cu-Zn] isoform X1 [K04565; EC 1.15.1.1]
* 112630615: LOW QUALITY PROTEIN: superoxide dismutase [Cu-Zn]-like [K04565; EC 1.15.1.1]
* RPS6KB2 (112607060): ribosomal protein S6 kinase beta-2 isoform X1 [K04688; EC 2.7.11.1]
* RPS6KB1 (112609664): ribosomal protein S6 kinase beta-1 isoform X1 [K04688; EC 2.7.11.1]
* IGF1R (112628505): insulin-like growth factor 1 receptor isoform X1 [K05087; EC 2.7.10.1]
* IGF1 (112635504): insulin-like growth factor I isoform X1 [K05459]
* HDAC1 (112612633): histone deacetylase 1 [K06067; EC 3.5.1.98]
* HDAC2 (112622370): histone deacetylase 2 isoform X1 [K06067; EC 3.5.1.98]
* IRS2 (112610905): insulin receptor substrate 2 [K07187]
* PRKAA2 (112613701): 5'-AMP-activated protein kinase catalytic subunit alpha-2 [K07198; EC 2.7.11.31]
* PRKAA1 (112626017): 5'-AMP-activated protein kinase catalytic subunit alpha-1 isoform X1 [K07198; EC 2.7.11.31]
* PRKAB2 (112618609): 5'-AMP-activated protein kinase subunit beta-2 [K07199]
* PRKAB1 (112634124): 5'-AMP-activated protein kinase subunit beta-1 [K07199]
* PRKAG2 (112620461): 5'-AMP-activated protein kinase subunit gamma-2 isoform X1 [K07200]
* PRKAG1 (112634045): 5'-AMP-activated protein kinase subunit gamma-1 isoform X1 [K07200]
* PRKAG3 (112636403): 5'-AMP-activated protein kinase subunit gamma-3 [K07200]
* FOXO1 (112610863): forkhead box protein O1 [K07201]
* MTOR (112623568): serine/threonine-protein kinase mTOR [K07203; EC 2.7.11.1]
* RPTOR (112609602): regulatory-associated protein of mTOR isoform X1 [K07204]
* KRAS (112634105): GTPase KRas isoform X1 [K07827]
* NRAS (112619416): GTPase NRas isoform X1 [K07828]
* FOXA2 (112633241): hepatocyte nuclear factor 3-beta isoform X1 [K08035]
* ADCY1 (112620936): adenylate cyclase type 1 isoform X1 [K08041; EC 4.6.1.1]
* ADCY2 (112625956): adenylate cyclase type 2 [K08042; EC 4.6.1.1]
* ADCY3 (112604540): adenylate cyclase type 3 isoform X1 [K08043; EC 4.6.1.1]
* ADCY4 (112629482): adenylate cyclase type 4 [K08044; EC 4.6.1.1]
* ADCY5 (112618524): adenylate cyclase type 5 [K08045; EC 4.6.1.1]
* ADCY6 (112635149): adenylate cyclase type 6 [K08046; EC 4.6.1.1]
* ADCY7 (112613998): adenylate cyclase type 7 isoform X1 [K08047; EC 4.6.1.1]
* ADCY8 (112630332): adenylate cyclase type 8 isoform X1 [K08048; EC 4.6.1.1]
* ADCY9 (112614524): adenylate cyclase type 9 [K08049; EC 4.6.1.1]
* ATG5 (112623237): autophagy protein 5 isoform X1 [K08339]
* FOXO3 (112622391): forkhead box protein O3 [K09408]
* CRYAB (112606166): alpha-crystallin B chain isoform X1 [K09542]
* SIRT1 (112632129): NAD-dependent protein deacetylase sirtuin-1 isoform X1 [K11411; EC 2.3.1.286]
* IRS1 (112636552): insulin receptor substrate 1 [K16172]
* AKT1S1 (112612631): proline-rich AKT1 substrate 1 isoform X1 [K16184]
* IRS4 (112616118): insulin receptor substrate 4 [K17446]
* EIF4EBP2 (112631179): eukaryotic translation initiation factor 4E binding protein 2 [K18644]
